2027290.27 (emmamglass/ProbioticsAndWomensHealth): D-Glutamine and D-glutamate metabolism
Organism: Providencia huaxiensis
4 reactions and 7 genes.
The model file names no subsystems; reactions are grouped by the subsystem or pathway that their identifiers have in BiGG, VMH, KEGG or MetaCyc, so a group may be only a fragment of its pathway.
The model names genes by KEGG entries, such as fto:X557_09730. These are probably homologs, not this organism's own genes.

1. D-Glutamine amidohydrolase (rxn01153_c), EC 3.5.1.2, 3.5.1.35, 3.5.1.38
   D-Glutamine + H2O => D-Glutamate + NH3  (cytosol)
   Genes: fto:X557_09730 or prq:CYG50_11110 or hht:F506_08165

2. UDP-N-acetylmuramoyl-L-alanine:D-glutamate ligase(ADP-forming) (rxn02008_c), EC 6.3.2.9
   UDP-N-acetylmuramoyl-L-alanine + ATP + D-Glutamate => UDP-N-acetylmuramoyl-L-alanyl-D-glutamate + ADP + Phosphate + H+  (cytosol)
   Genes: prq:CYG50_22575

3. Glutamate Racemase (rxn00193_c), EC 5.1.1.3
   L-Glutamate <=> D-Glutamate  (cytosol)
   Genes: prq:CYG50_17230

4. UDP-N-acetylmuramate:L-alanine ligase (ADP-forming) (rxn02286_c), EC 6.3.2.8
   UDP-MurNAc + ATP + L-Alanine => UDP-N-acetylmuramoyl-L-alanine + ADP + Phosphate + H+  (cytosol)
   Genes: hmo:HM1_2060 or prq:CYG50_22590